Mitophagy
Organism: Gallus gallus. WikiPathways WP5636.
This pathway was inferred from Homo sapiens pathway WP5636.gpml (WP5636_20260520113005) with a 93.0% conversion rate.

KEGG pathway map04137 was used as a reference pathway. Mitochondria are the organelles controlling cellular energy levels. Mitophagy refers to the selective autophagic process for mitochondria, preventing programmed cell death. Damaged mitochondria trigger PINK1-Parkin mediated mitophagy. In healthy mitochondria, PINK1 is imported via the TOM/TIM complexes and is degraded. The import through TIM fails when the mitochondria are damaged and lose membrane potential, causing PINK1 to accumulate inside the outer mitochondrial membrane. Accumulated PINK1 recruits and activates the protein Parkin, which ubiquitinates outer mitochondrial membrane proteins tagging the mitochondria for degradation. Furthermore, Parkin promotes mitochondrial fragmentation by ubiquitinating fusion factors, shifting the balance toward fission. ER stress can also recruit Parkin. There are two ways mitochondria are recognized by autophagy receptors including LC3 on the forming autophagosome: SLR (ubiquitin-dependent) pathway: recognition of Parkin generated ubiquitin chains; Non-SLR (ubiquitin-independent) pathway: direct mitochondrial stress signals including hypoxia- or Gq-related signaling. Finally, the autophagosome fuses with lysosome for degradation of the mitochondria and the transport is regulated by endosomal Rab cycles. Rab GTPases cycle between active (GTP-bound) and inactive (GDP-bound) states to control maturation of the vesicle and fusion along microtubules. Therefore, ensuring efficient transport of the autophagosome to the lysosome and clearance of damaged mitochondria.

Steps of the pathway:
- SMURF1:ARIH1:SIAH1:MARCH5:HUWE1:MUL1:AMFR:TRAF2 complex -> MFN1:MFN2:RHOT1:RHOT2:FKBP8:TOMM70 {U} complex
- MFN1:MFN2:RHOT1:RHOT2:FKBP8:TOMM70 {U} complex -> CALCOCO2 {P}:SQSTM1 {P}:TAX1BP1:OPTN {P}:NBR1 complex
- CALCOCO2 {P}:SQSTM1 {P}:TAX1BP1:OPTN {P}:NBR1 complex -> MAP1LC3A
- MAP1LC3A -> [Autophagy] [phagophore]
- Misfolding proteins mtDNA mutation Depolarization -> PINK1 (dashed line)
- PINK1 -> 2xBECN1 complex
- PINK1 -> SIAH1
- PINK1 -> ARIH1
- PINK1 -> PRKN {P}
- PINK1 -> TOMM70:TOMM7:TOMM20:TOMM40 complex
- PINK1 -> BCL2L1 {P} [mitochondria]
- 2xBECN1 complex -> [Autophagy] (dashed line)
- PRKN {P} -> MFN1:MFN2:RHOT1:RHOT2:FKBP8:TOMM70 {U} complex
- PRKN {P} -| MFN2 {U} [mitochondria]
- MFN2 {U} [mitochondria] -> VCP
- VCP -> [Fission] (dashed line)
- BCL2L1 {P} [mitochondria] -| [Apoptosis] [mitochondria]
- BCL2L1 {P} [mitochondria] -| PGAM5 [mitochondria]
- TBK1 -> SQSTM1 {P}
- TBK1 -> CALCOCO2 {P}
- TBK1 -> OPTN {P}
- USP8 [mitochondria] -> PRKN {P}
- AMBRA1 [mitochondria] -> HUWE1
- AMBRA1 [mitochondria] -> PINK1
- (USP15, USP30) -| MFN1:MFN2:RHOT1:RHOT2:FKBP8:TOMM70 {U} complex
- Hypoxia Deporalization -> PGAM5 [mitochondria] (dashed line)
- Hypoxia -| 2xCSNK2A1:SRC:CSNK2A2 complex (dashed line)
- Hypoxia -> ULK1 [mitochondria] (dashed line)
- 2xCSNK2A1:SRC:CSNK2A2 complex -| FUNDC1 {P} [mitochondria] (inhibited by PGAM5 [mitochondria])
- ULK1 [mitochondria] -> FUNDC1 {P} [mitochondria]
- ULK1 [mitochondria] -> BNIP3 {P} [mitochondria]
- ULK1 [mitochondria] -> BNIP3L {P} [mitochondria]
- FUNDC1 {P}:BNIP3 {P}:BNIP3L {P}:BCL2L13:FKBP8:MUL1:SAMM50:PHB2:NLRX1:MTX1 complex -> MAP1LC3A
- EIF2AK3 [er (stress)] -> EIF2S1 {P}
- EIF2S1 {P} -> ATF4
- ATF4 -> PRKN (inhibited by JUN)
- MAPK8:MAPK9:MAPK10 complex -> JUN
- KRAS [nucleus] -> HIF1A [nucleus] (dashed line)
- (E2F1, HIF1A) -> BNIP3 [nucleus] + Agonistic binding + Indirect agonistic binding (inhibited by NFkB [nucleus]; with Equal compound; this step inhibits Antagonistic binding)
- BNIP3 [nucleus] is linked to BNIP3 {P} [mitochondria]
- Hypoxia -> HIF1A [nucleus] (dashed line)
- Hypoxia -> SP1 [nucleus] (dashed line)
- Hypoxia -> FOXO3 [nucleus] (dashed line)
- FOXO3 [nucleus] -> CITED2 [nucleus]
- CITED2 [nucleus] -| BNIP3L [nucleus]
- BNIP3L [nucleus] is linked to BNIP3L {P} [mitochondria]
- (SP1, p53) -> BNIP3L [nucleus]
- Gq signaling -> p53 [nucleus] (dashed line)
- Parkin [nucleus] -> (MITF, TFEB, TFE3) (dashed line)
- (MITF, TFEB, TFE3) -> Lysosome biogenesis ([Autophagy]) (dashed line)
- FIS1 -> TBC1D15:TBC1D17 complex
- TBC1D15:TBC1D17 complex -> RAB7A:RAB7B {GDP} complex
- RAB7A:RAB7B {GDP} complex -> CCZ1
- CCZ1 -> RAB7A:RAB7B {GTP} complex
- RAB7A:RAB7B {GTP} complex -> MAP1LC3A (catalysed by ATG9B:ATG9A complex; dashed line)
- RAB7A:RAB7B {GTP} complex -> TBC1D15:TBC1D17 complex
- RABGEF1 -> RAB5A:RAB5B:RAB5C {GTP} complex
- RAB5A:RAB5B:RAB5C {GTP} complex -> MON1
- MON1 -> RAB5A:RAB5B:RAB5C {GDP} complex
- RAB5A:RAB5B:RAB5C {GDP} complex -> RABGEF1

Gene products (71): EIF2AK3, PRKN, MFN2, MAP1LC3A, RABGEF1, VCP, ATG9B, CSNK2A1, TBC1D15, FUNDC1, BNIP3, ATF4, MITF, JUN, SMURF1, BCL2L1, TBK1, USP15, OPA1, ARIH1, PGAM5, USP8, FIS1, SIAH1, SRC, MARCH5, MAPK8, HUWE1, ULK1, MUL1, AMBRA1, TOMM70, AMFR, CALCOCO2, TOMM7, USP30, SQSTM1, PINK1, MFN1, TOMM20, TRAF2, RHOT1, RHOT2, FKBP8, TAX1BP1, BECN1, OPTN, NBR1, BNIP3L, BCL2L13, SAMM50, PHB2, NLRX1, EIF2S1, KRAS, E2F1, HIF1A, SP1, CITED2, FOXO3, TFEB, RAB7A, RAB7B, RAB5A, RAB5B, RAB5C, CCZ1, CSNK2A2, ATG9A, MAPK9, MAPK10

Linked pathways: Fission; Autophagy; Apoptosis
Diagram labels: Ubiquitin E3 ligases; Legend; Ubiquitinated; Phosphorylated; GDP; Complex bound to GDP; Complex bound to GTP; GTP; Pathway; Sequestome-like (SLR) receptor; Outer membrane protein; Phagophore; Fusion factors; Non-SLR type receptor; ER (stress); Endosomal Rab cycles; In cardiac cells; Nucleus; In tumor cells
References:
- Yamano K et al. (2016) The ubiquitin signal and autophagy: an orchestrated dance leading to mitochondrial degradation. EMBO Rep. PMID 26882551
- Durcan TM et al. (2015) The three 'P's of mitophagy: PARKIN, PINK1, and post-translational modifications. Genes Dev. PMID 25995186
- Hamacher-Brady A et al. (2016) Mitophagy programs: mechanisms and physiological implications of mitochondrial targeting by autophagy. Cell Mol Life Sci. PMID 26611876
- Shirihai OS et al. (2015) How mitochondrial dynamism orchestrates mitophagy. Circ Res. PMID 25999423
- Roberts RF et al. (2016) Defending the mitochondria: The pathways of mitophagy and mitochondrial-derived vesicles. Int J Biochem Cell Biol. PMID 27443527
- Yamaguchi O et al. (2016) Receptor-mediated mitophagy. J Mol Cell Cardiol. PMID 27021519
- Pickrell AM et al. (2015) The roles of PINK1, parkin, and mitochondrial fidelity in Parkinson's disease. Neuron. PMID 25611507
- (2023) Mitophagy - animal - Reference pathway https://www.kegg.jp/pathway/map04137. URL https://www.genome.jp/entry/map04137
- Arena G et al. (2017) PINK1 in the limelight: multiple functions of an eclectic protein in human health and disease. J Pathol. PMID 27701735